# Bacterial chemotaxis - Candidatus Phaeomarinibacter ectocarpi
KEGG pathway pect02030
Organism: Candidatus Phaeomarinibacter ectocarpi (Prokaryotes > Bacteria > Alphaproteobacteria > Phaeomarinibacter)
The steps and any description are KEGG's general ones. This genome's genes are matched to them by orthology.
Only part of this genome's gene assignments is listed here.
Class: Cellular Processes > Cell motility

## Interactions and regulation (reference wiring, genes placed by orthology)
  Key: -> activation, -| inhibition, => induced expression, =| repressed expression, --- binding, -+- dissociation, ..> indirect effect, -/- lost interaction, ... state change.
  BN1012_Phect647 [cheA] -> BN1012_Phect2163 [cheY]/BN1012_Phect645 [cheY]; BN1012_Phect644 [cheB] (phosphorylation)
  BN1012_Phect644 [cheB] -> BN1012_Phect147 [mcp] group (BN1012_Phect147 [mcp], BN1012_Phect148 [mcp], BN1012_Phect2923 [mcp], BN1012_Phect33 [mcp], BN1012_Phect901 [mcp]) (demethylation, inhibition)
  BN1012_Phect147 [mcp] group -> the complex of BN1012_Phect646 [cheW] + BN1012_Phect647 [cheA]
  BN1012_Phect2163 [cheY]/BN1012_Phect645 [cheY] ..> the complex of BN1012_Phect3263 [fliN]/BN1012_Phect632 [fliN] + BN1012_Phect296 [fliM] + BN1012_Phect630 [fliG]
  the complex of BN1012_Phect3263 [fliN]/BN1012_Phect632 [fliN] + BN1012_Phect296 [fliM] + BN1012_Phect630 [fliG] ..> the complex of BN1012_Phect3161 [motA]/BN1012_Phect633 [motA] + BN1012_Phect3162 [motB]/BN1012_Phect712 [motB]
  BN1012_Phect643 [cheR] -> BN1012_Phect147 [mcp] group (methylation, inhibition)
  BN1012_Phect3263 [fliN]/BN1012_Phect632 [fliN] -| BN1012_Phect2163 [cheY]/BN1012_Phect645 [cheY] (dephosphorylation)

## Genes
  BN1012_Phect643: Chemotaxis protein methyltransferase CheR [K00575; EC 2.1.1.80]
  BN1012_Phect630: Flagellar motor switch protein FliG [K02410]
  BN1012_Phect296: Flagellar motor switch protein FliM [K02416]
  BN1012_Phect3263: Flagellar motor switch protein FliN [K02417]
  BN1012_Phect632: Flagellar motor switch protein FliN [K02417]
  BN1012_Phect3161: Flagellar motor rotation protein MotA [K02556]
  BN1012_Phect633: Flagellar motor rotation protein MotA [K02556]
  BN1012_Phect3162: Flagellar motor rotation protein MotB [K02557]
  BN1012_Phect712: Flagellar motor rotation protein MotB [K02557]
  BN1012_Phect147: Methyl-accepting chemotaxis protein [K03406]
  BN1012_Phect148: Methyl-accepting chemotaxis protein [K03406]
  BN1012_Phect2923: Methyl-accepting chemotaxis protein [K03406]
  BN1012_Phect33: Methyl-accepting chemotaxis protein [K03406]
  BN1012_Phect901: Methyl-accepting chemotaxis protein [K03406]
  BN1012_Phect647: Signal transduction histidine kinase CheA [K03407; EC 2.7.13.3]
  BN1012_Phect646: Positive regulator of CheA protein activity (CheW) [K03408]
  BN1012_Phect644: Chemotaxis response regulator protein-glutamate methylesterase CheB [K03412; EC 3.1.1.61, 3.5.1.44]
  BN1012_Phect2163: Chemotaxis regulator-transmits chemoreceptor signals to flagelllar motor components CheY [K03413]
  BN1012_Phect645: Chemotaxis regulator-transmits chemoreceptor signals to flagelllar motor components CheY [K03413]
